# Protein modification > phosphorylation > TKL protein kinase superfamily > RLCK-VII receptor-like protein kinase families > receptor-like protein kinase (RLCK-VIIb)

Organism: Eucalyptus grandis
Source: MapMan bin assignment (PLAZA 5.0)

Genes assigned to this bin (2):
- LOC104432913 (probable serine/threonine-protein kinase PBL28)
- LOC104433555 (probable serine/threonine-protein kinase PBL28)

Identifier: 18.4.1.37.2
Parent bin: Protein modification > phosphorylation > TKL protein kinase superfamily > RLCK-VII receptor-like protein kinase families
